MapMan bin: Cellular respiration > oxidative phosphorylation > NADH dehydrogenase complex > module P (proton translocation)
Species: Oryza sativa Kitaake
Database: MapMan bin assignment (PLAZA 5.0)
Identifier: 2.4.1.3
Parent bin: Cellular respiration > oxidative phosphorylation > NADH dehydrogenase complex
Child terms with annotated genes: Cellular respiration > oxidative phosphorylation > NADH dehydrogenase complex > module P (proton translocation) > component ND3/NQO7 (1); Cellular respiration > oxidative phosphorylation > NADH dehydrogenase complex > module P (proton translocation) > component ND5/NQO12 (1)

Cellular respiration > oxidative phosphorylation > NADH dehydrogenase complex > module P (proton translocation) > component ND3/NQO7 (1):
OsKitaake12g148600

Cellular respiration > oxidative phosphorylation > NADH dehydrogenase complex > module P (proton translocation) > component ND5/NQO12 (1):
- OsKitaake12g085200
